Pathway: Phagosome - Pungitius pungitius (ninespine stickleback)
KEGG pathway ppug04145
Organism: Pungitius pungitius (ninespine stickleback) (Eukaryotes > Animals > Fishes > other Teleostei)
Derived from the reference map by orthology, which does not show that the pathway is active here.
Class: Cellular Processes > Transport and catabolism

Phagocytosis is the process of taking in relatively large particles by a cell, and is a central mechanism in the tissue remodeling, inflammation, and defense against infectious agents. A phagosome is formed when the specific receptors on the phagocyte surface recognize ligands on the particle surface. After formation, nascent phagosomes progressively acquire digestive characteristics. This maturation of phagosomes involves regulated interaction with the other membrane organelles, including recycling endosomes, late endosomes and lysosomes. The fusion of phagosomes and lysosomes releases toxic products that kill most bacteria and degrade them into fragments. However, some bacteria have strategies to escape the bactericidal mechanisms associated with phagocytosis and survive within host phagocytes.

Interactions and regulation (reference wiring, genes placed by orthology)
* Key: -> activation, -| inhibition, => induced expression, =| repressed expression, --- binding, -+- dissociation, ..> indirect effect, -/- lost interaction, ... state change.
* the complex of eea1 + rab5aa group (rab5aa, rab5b, rab5c, 119197878 [RAB5A], 119212889 [RAB5C]) --- pik3c3
* the complex of dync1h1 group (dync1h1, dync2h1, dync1i1a, dync1i2a, dync1li1, dync1li2, 119209239 [DYNC1I]) + rilp --- the complex of tuba5 group (tuba5, tuba1c, 119197059 [TUBA], 119197060 [TUBA], 119197061 [TUBA], 119197062 [TUBA], 119199260 [TUBA], 119213919 [TUBA], 119213920 [TUBA], 119214454 [TUBA], 119218371 [TUBA], 119220556 [TUBA], 119222326 [TUBA], 119222328 [TUBA], 119222816 [TUBA], 119223778 [TUBA], 119225264 [TUBA], 119225390 [TUBA], 119228860 [TUBA], 119229060 [TUBA]) + tubb1 group (tubb1, tubb5, tubb6, tubb4bl, tubb2b, 119209635 [TUBB], 119217664 [TUBB], 119227964 [TUBB])
* tuba5 group --- tubb1 group

Genes
* pik3c3 (119223355): phosphatidylinositol 3-kinase catalytic subunit type 3 [K00914; EC 2.7.1.137]
* pikfyve (119228408): 1-phosphatidylinositol 3-phosphate 5-kinase isoform X1 [K00921; EC 2.7.1.150]
* 119209321: phosphatidylinositol-4,5-bisphosphate 3-kinase catalytic subunit alpha/beta/delta [K00922; EC 2.7.1.153]
* pik3cb (119213100): phosphatidylinositol 4,5-bisphosphate 3-kinase catalytic subunit beta isoform [K00922; EC 2.7.1.153]
* 119217096: phosphatidylinositol-4,5-bisphosphate 3-kinase catalytic subunit alpha/beta/delta [K00922; EC 2.7.1.153]
* 119222704: phosphatidylinositol-4,5-bisphosphate 3-kinase catalytic subunit alpha/beta/delta [K00922; EC 2.7.1.153]
* pik3cd (119223188): phosphatidylinositol 4,5-bisphosphate 3-kinase catalytic subunit delta isoform [K00922; EC 2.7.1.153]
* alpl (119194097): alkaline phosphatase [K01077; EC 3.1.3.1]
* alp3 (119211544): alkaline phosphatase [K01077; EC 3.1.3.1]
* alpi.1 (119216670): alkaline phosphatase [K01077; EC 3.1.3.1]
* 119216988: alkaline phosphatase [K01077; EC 3.1.3.1]
* 119194664: cathepsin B-like [K01363; EC 3.4.22.1]
* ctsba (119224568): cathepsin B [K01363; EC 3.4.22.1]
* cts12 (119216203): cathepsin L [K01365; EC 3.4.22.15]
* ctsla (119224888): cathepsin L [K01365; EC 3.4.22.15]
* ctsl.1 (119228130): cathepsin L [K01365; EC 3.4.22.15]
* ctss2.1 (119197582): cathepsin S [K01368; EC 3.4.22.27]
* 119219161: cathepsin S [K01368; EC 3.4.22.27]
* ctsk (119197583): cathepsin K [K01371; EC 3.4.22.38]
* ctss1 (119219160): cathepsin K [K01371; EC 3.4.22.38]
* napsa (119220210): cathepsin D [K01379; EC 3.4.23.5]
* ctsd (119224953): cathepsin D [K01379; EC 3.4.23.5]
* 119199474: matrix metalloproteinase-9 (gelatinase B) [K01403; EC 3.4.24.35]
* mmp9 (119222598): matrix metalloproteinase-9 (gelatinase B) [K01403; EC 3.4.24.35]
* dnm3b (119209551): dynamin 1/3 [K01528; EC 3.6.5.5]
* dnm3b (119209552): dynamin-2 [K01528; EC 3.6.5.5]
* 119225514: dynamin 1/3 [K01528; EC 3.6.5.5]
* dnm1a (119226324): dynamin 1/3 [K01528; EC 3.6.5.5]
* atp6v1h (119203782): V-type proton ATPase subunit H isoform X1 [K02144]
* atp6v1ab (119198835): V-type proton ATPase catalytic subunit A [K02145; EC 7.1.2.2]
* 119215685: V-type H+-transporting ATPase subunit A [K02145; EC 7.1.2.2]
* atp6v1b2a (119214190): V-type proton ATPase subunit B, kidney isoform [K02147]
* 119197410: V-type H+-transporting ATPase subunit C [K02148]
* atp6v1c1b (119219619): V-type proton ATPase subunit C 1-B [K02148]
* 119227909: V-type H+-transporting ATPase subunit C [K02148]
* atp6v1d (119194779): V-type proton ATPase subunit D [K02149]
* atp6v1e1a (119196419): V-type proton ATPase subunit E 1a [K02150]
* atp6v1e1b (119210390): V-type proton ATPase subunit E 1 [K02150]
* atp6v1f (119210300): V-type proton ATPase subunit F [K02151]
* atp6v1g1 (119226819): V-type proton ATPase subunit G 1 [K02152]
* atp6v0e1 (119211642): V-type H+-transporting ATPase subunit e [K02153]
* atp6v0e2 (119218063): V-type H+-transporting ATPase subunit e [K02153]
* tcirg1b (119210915): V-type H+-transporting ATPase subunit a [K02154]
* 119212803: V-type H+-transporting ATPase subunit a [K02154]
* atp6v0a1a (119220520): V-type H+-transporting ATPase subunit a [K02154]
* atp6v0a2b (119225151): V-type H+-transporting ATPase subunit a [K02154]
* atp6v0a2a (119226505): V-type H+-transporting ATPase subunit a [K02154]
* atp6v0cb (119212700): V-type H+-transporting ATPase 16kDa proteolipid subunit [K02155]
* atp6v0ca (119220469): V-type H+-transporting ATPase 16kDa proteolipid subunit [K02155]
* pik3r2 (119209332): phosphatidylinositol 3-kinase regulatory subunit beta [K02649]
* 119209420: phosphoinositide-3-kinase regulatory subunit alpha/beta/delta [K02649]
* 119216917: phosphoinositide-3-kinase regulatory subunit alpha/beta/delta [K02649]
* pik3r3b (119216976): phosphoinositide-3-kinase, regulatory subunit 3b (gamma) isoform X1 [K02649]
* 119224672: phosphoinositide-3-kinase regulatory subunit alpha/beta/delta [K02649]
* pik3r1 (119226302): phosphatidylinositol 3-kinase regulatory subunit alpha isoform X1 [K02649]
* atp6v0b (119209534): V-type H+-transporting ATPase 21kDa proteolipid subunit [K03661]
* atp6ap1a (119223204): V-type H+-transporting ATPase S1 subunit [K03662]
* atp6ap1b (119223780): V-type H+-transporting ATPase S1 subunit [K03662]
* 119218642: complement component 3 [K03990]
* 119213325: ras-related C3 botulinum toxin substrate 1-like [K04392]
* 119220160: ras-related C3 botulinum toxin substrate 1 [K04392]
* 119222244: dynactin subunit 1-like isoform X1 [K04648]
* dctn1b (119227262): dynactin subunit 1 isoform X1 [K04648]
* thbs3a (119198111): thrombospondin-3a [K04659]
* 119212963: thrombospondin-2-like [K04659]
* thbs2a (119214520): thrombospondin-2 isoform X1 [K04659]
* comp (119216370): LOW QUALITY PROTEIN: cartilage oligomeric matrix protein [K04659]
* thbs4a (119224647): thrombospondin-4a [K04659]
* thbs4b (119226717): thrombospondin-4-B [K04659]
* cftr (119196655): cystic fibrosis transmembrane conductance regulator [K05031; EC 5.6.1.6]
* tlr1 (119210591): toll-like receptor 1 [K05398]
* tap1 (119197942): ATP-binding cassette, subfamily B (MDR/TAP), member 2 [K05653; EC 7.4.2.14]
* 119219718: antigen peptide transporter 2-like [K05654; EC 7.4.2.14]
* 134107046: antigen peptide transporter 2-like [K05654; EC 7.4.2.14]
* actb1 (119217665): actin, cytoplasmic 1 [K05692]
* actb2 (119219914): actin, cytoplasmic 2 [K05692]
* 119224673: actin, cytoplasmic 3-like [K05692]
* 119224674: actin, cytoplasmic 3-like [K05692]
* itgb1a (119198841): integrin beta-1a isoform X2 [K05719]
* 119209457: integrin beta-1-like isoform X2 [K05719]
* syk (119226633): spleen tyrosine kinase [K05855; EC 2.7.10.2]
* cd36 (119210360): platelet glycoprotein 4 [K06259]
* 119212585: integrin alpha-M-like [K06461]
* 119212586: integrin alpha-M-like [K06461]
* 119212587: integrin alpha-M-like isoform X1 [K06461]
* 119212588: integrin alpha-X-like [K06461]
* 119212590: integrin alpha-M-like [K06461]
* 134107892: integrin alpha-X-like isoform X1 [K06461]
* itgb2 (119206621): integrin beta-2 [K06464]
* 119223025: low affinity immunoglobulin gamma Fc region receptor II-like isoform X2 [K06472]
* itga2.2 (119225632): integrin alpha-2 [K06481]
* itga5 (119221894): integrin alpha-5 [K06484]
* 119230151: integrin alpha-5-like [K06484]
* itgav (119228731): integrin alpha-V [K06487]
* 119213105: integrin beta-3 [K06493]
* itgb3a (119220731): integrin beta-3a isoform X1 [K06493]
* 119213110: CD63 antigen-like [K06497]
* cd63 (119222530): CD63 antigen [K06497]
* 119221987: Fc receptor-like A isoform X1 [K06498]
* lamp1a (119198354): lysosome-associated membrane glycoprotein 1a [K06528]
* lamp2 (119210720): lysosome-associated membrane glycoprotein 2 isoform X1 [K06528]
* lamp1b (119228372): lysosome-associated membrane glycoprotein 1b [K06528]
* mrc1a (119198914): macrophage mannose receptor 1 [K06560]
* 119209095: macrophage mannose receptor 1-like [K06560]
* 119209696: macrophage mannose receptor 1-like [K06560]
* mrc2 (119220730): C-type mannose receptor 2 [K06560]
* 119226237: LOW QUALITY PROTEIN: macrophage mannose receptor 1 [K06560]
* pla2r1 (119229353): secretory phospholipase A2 receptor isoform X2 [K06560]
* itgb5 (119228787): integrin beta 5 [K06588]
* 119218712: H-2 class I histocompatibility antigen, K-K alpha chain-like [K06751]
* 119219549: major histocompatibility complex class I-related gene protein-like [K06751]
* 119194263: rano class II histocompatibility antigen, A beta chain-like isoform X1 [K06752]
* 119223038: HLA class II histocompatibility antigen, DP alpha 1 chain-like [K06752]
* 119220538: immunoglobulin gamma-1 heavy chain-like [K06856]
* sec61g (119198380): protein transport protein SEC61 subunit gamma and related proteins [K07342]
* 119197059: tubulin alpha chain-like [K07374]
* 119197060: tubulin alpha chain-like [K07374]
* 119197061: tubulin alpha chain-like [K07374]
* 119197062: tubulin alpha chain-like [K07374]
* 119199260: tubulin alpha chain-like [K07374]
* tuba5 (119206804): LOW QUALITY PROTEIN: tubulin alpha 5 [K07374]
* 119213919: tubulin alpha chain-like [K07374]
* 119213920: tubulin alpha-1A chain-like [K07374]
* 119214454: tubulin alpha chain-like [K07374]
* 119218371: tubulin alpha chain-like isoform X1 [K07374]
* 119220556: tubulin alpha-1C chain-like [K07374]
* 119222326: tubulin alpha chain-like [K07374]
* tuba1c (119222327): tubulin alpha-1C chain [K07374]
* 119222328: tubulin alpha chain [K07374]
* 119222816: tubulin alpha-1B chain-like [K07374]
* 119223778: tubulin alpha chain-like [K07374]
* 119225264: tubulin alpha chain-like [K07374]
* 119225390: tubulin alpha chain-like [K07374]
* 119228860: tubulin alpha chain isoform X2 [K07374]
* 119229060: tubulin alpha chain-like [K07374]
* tubb1 (119194112): tubulin beta-1 chain [K07375]
* tubb5 (119197249): tubulin beta-5 chain [K07375]
* tubb6 (119198705): tubulin, beta 6 class V isoform X1 [K07375]
* 119209635: tubulin beta-2A chain-like [K07375]
* 119217664: tubulin beta-4B chain-like [K07375]
* tubb4bl (119220497): tubulin beta-4B chain [K07375]
* tubb2b (119225188): tubulin beta-2b chain [K07375]
* 119227964: tubulin beta-4B chain [K07375]
* rac2 (119218038): Ras-related C3 botulinum toxin substrate 2 [K07860]
* rab27a (119196362): Ras-related protein Rab-27A [K07885]
* 119226911: Ras-related protein Rab-27B [K07886]
* 119197878: Ras-related protein Rab-5A [K07887]
* rab5aa (119219417): Ras-related protein Rab-5A [K07887]
* rab5b (119228567): Ras-related protein Rab-5B [K07888]
* 119212889: Ras-related protein Rab-5C [K07889]
* rab5c (119220770): Ras-related protein Rab-5C [K07889]
* cyba (119198985): cytochrome b-245, alpha polypeptide [K08009]
* ncf2 (119198616): neutrophil cytosolic factor 2 [K08010]
* ncf1 (119215975): neutrophil cytosolic factor 1 [K08011]
* ncf4 (119218441): neutrophil cytosolic factor 4 [K08012]
* canx (119210151): calnexin [K08054]
* calr (119216348): calreticulin [K08057]
* pik3r4 (119197905): phosphoinositide-3-kinase, regulatory subunit 4 [K08333; EC 2.7.11.1]
* becn1 (119212746): beclin [K08334]
* atg7 (119194289): ubiquitin-like modifier-activating enzyme ATG7 [K08337]
* atg5 (119197630): autophagy-related protein 5 [K08339]
* gabarapl2 (119196602): gamma-aminobutyric acid receptor-associated protein-like 2 [K08341]
* 119196798: gamma-aminobutyric acid receptor-associated protein-like 2 [K08341]
* zgc:92606 (119197290): gamma-aminobutyric acid receptor-associated protein-like 1 [K08341]
* gabarapa (119221863): gamma-aminobutyric acid receptor-associated protein [K08341]
* atg4b (119217006): cysteine protease ATG4 [K08342; EC 3.4.22.-]
* atg4c (119217075): cysteine protease ATG4 [K08342; EC 3.4.22.-]
* atg4da (119218473): cysteine protease ATG4 [K08342; EC 3.4.22.-]
* 119219922: cysteine protease ATG4 [K08342; EC 3.4.22.-]
* atg3 (119213331): ubiquitin-like-conjugating enzyme ATG3 [K08343]
* stx7l (119194973): syntaxin 7 [K08488]
* stx18 (119229829): syntaxin 18 [K08492]
* 119227230: synaptosomal-associated protein 23 [K08508]
* sec22ba (119209366): vesicle transport protein SEC22 [K08517]
* sec22bb (119216221): vesicle transport protein SEC22 [K08517]
* sec61b (119197842): protein transport protein SEC61 subunit beta [K09481]
* m6pr (119197263): cation-dependent mannose-6-phosphate receptor [K10089]
* tlr18 (119197595): toll-like receptor 18 [K10159]
* tlr2 (119222892): toll-like receptor 2 [K10159]
* dync1h1 (119227954): cytoplasmic dynein 1 heavy chain 1 [K10413]
* dync2h1 (119212958): dynein cytoplasmic 2 heavy chain 1 [K10414]
* 119209239: dynein, cytoplasmic 1, intermediate chain 2a-like isoform X1 [K10415]
* dync1i1a (119219303): cytoplasmic dynein 1 intermediate chain 1 isoform X1 [K10415]
* dync1i2a (119228657): dynein, cytoplasmic 1, intermediate chain 2a isoform X1 [K10415]
* dync1li1 (119219522): cytoplasmic dynein 1 light intermediate chain 1 [K10416]
* dync1li2 (119225048): cytoplasmic dynein 1 light intermediate chain 2 isoform X1 [K10416]
* dync2li1 (119213756): cytoplasmic dynein 2 light intermediate chain 1 [K10417]
* dynll2b (119215452): dynein, light chain, LC8-type 2b [K10418]
* dynll2a (119217027): dynein, light chain, LC8-type 2a [K10418]
* dynll1 (119225265): dynein light chain 1, cytoplasmic [K10418]
* dynlrb1 (119194208): dynein light chain roadblock-type 1 [K10419]
* 119195715: dynein light chain roadblock-type 2-like [K10419]
* dynlt1b (119194715): dynein light chain Tctex-type 1 [K10420]
* 119221107: dynein light chain Tctex-type 3-like [K10420]
* 119229287: dynein light chain Tctex-type 3-like isoform X1 [K10420]
* dctn2 (119230154): dynactin subunit 2 [K10424]
* dctn3 (119197636): dynactin subunit 3 [K10425]
* dctn4 (119211118): dynactin subunit 4 isoform X1 [K10426]
* dctn5 (119220396): dynactin subunit 5 [K10427]
* 119218093: dynactin subunit 6-like [K10428]
* 119222518: dynactin subunit 6-like [K10428]
* map1lc3b (119196138): microtubule-associated proteins 1A/1B light chain 3B [K10435]
* map1lc3cl (119211334): microtubule-associated proteins 1A/1B light chain 3C [K10435]
* map1lc3c (119218042): microtubule-associated proteins 1A/1B light chain 3C [K10435]
* map1lc3a (119229454): microtubule-associated proteins 1A/1B light chain 3A [K10435]
* sec61a1a (119230018): protein transport protein SEC61 subunit alpha [K10956]
* 119230108: protein transport protein SEC61 subunit alpha [K10956]
* 119195795: aminopeptidase N-like [K11140; EC 3.4.11.2]
* 119195818: aminopeptidase N-like [K11140; EC 3.4.11.2]
* 119195819: aminopeptidase N-like [K11140; EC 3.4.11.2]
* 119197525: aminopeptidase N-like [K11140; EC 3.4.11.2]
* 119198410: aminopeptidase N-like [K11140; EC 3.4.11.2]
* hgs (119220342): hepatocyte growth factor-regulated tyrosine kinase substrate [K12182]
* eea1 (119195581): early endosome antigen 1 [K12478]
* nos1 (119225179): nitric oxide synthase, brain isoform X1 [K13240; EC 1.14.13.39]
* stx4 (119213357): syntaxin 4 [K13502]
* vamp2 (119215841): vesicle-associated membrane protein 2 [K13504]
* 119219547: vesicle-associated membrane protein 2 [K13504]
* vamp3 (119229882): vesicle-associated membrane protein 3 [K13505]
* coro1a (119221022): coronin-1A [K13882]
* rilp (119218136): Rab-interacting lysosomal protein [K13883]
* scarb1 (119226388): scavenger receptor class B, member 1 [K13885]
* lyz (119226947): lysozyme C [K13915; EC 3.2.1.17]
* actr1b (119226776): actin related protein 1B [K16575]
* actr10 (119194838): actin-related protein 10 [K16576]
* thbs1b (119195186): thrombospondin-1 [K16857]
* 119227931: thrombospondin-1-like isoform X1 [K16857]
* atg16l1 (119219147): autophagy-related protein 16-1 [K17890]
* rubcn (119216501): run domain Beclin-1 interacting and cysteine-rich containing protein [K19330]
* rabgef1 (119215157): Rab5 GDP/GTP exchange factor [K20131]
* 119217520: Rab5 GDP/GTP exchange factor [K20131]
* 119225592: Rab5 GDP/GTP exchange factor [K20131]
* 119209395: oxysterol-binding protein-related protein 1-like isoform X1 [K20174]
* osbpl1a (119216621): oxysterol-binding protein-related protein 1 isoform X1 [K20174]
* vps11 (119215394): vacuolar protein sorting-associated protein 11 [K20179]
* vps16 (119215370): vacuolar protein sorting-associated protein 16 [K20180]
* vps18 (119194669): vacuolar protein sorting-associated protein 18 [K20181]
* vps33a (119224562): vacuolar protein sorting-associated protein 33A [K20182]
* vps39 (119227870): Vam6/Vps39-like protein vacuolar protein sorting-associated protein 39 [K20183]
* vps41 (119198703): vacuolar protein sorting-associated protein 41 [K20184]
* mon1a (119193911): vacuolar fusion protein MON1 [K20195]
* mon1bb (119229859): vacuolar fusion protein MON1 [K20195]
* 119217232: autophagy-related protein 16-2 [K20868]
* uvrag (119215418): UV radiation resistance-associated gene protein [K21249]
* cybb (119220341): NADPH oxidase 2 [K21421; EC 1.-.-.-]
* hvcn1 (119210872): voltage-gated hydrogen channel 1 [K22644]
* 119217462: dynamin 2 [K23484; EC 3.6.5.5]
* dnm2a (119221138): dynamin 2 [K23484; EC 3.6.5.5]
* bpifcl (119223216): bactericidal permeability-increasing protein [K25374]
* 119230175: bactericidal permeability-increasing protein [K25374]
* ccz1 (119213261): vacuolar fusion protein CCZ1, animal type [K27045]
* gapvd1 (119224802): GTPase-activating protein and VPS9 domain-containing protein 1 [K27566]
